Organism: Pluralibacter gergoviae FB2, genome GCF_000757785.1 (Gammaproteobacteria); 7 of 7 orthologous groups of one pathway present.

- NqrA, Na+-transporting NADH:ubiquinone oxidoreductase, subunit NqrA (COG1726; EC 7.2.1.1): LG71_RS23360 (WP_043085828.1, 447 aa)
- NqrB, Na+-transporting NADH:ubiquinone oxidoreductase, subunit NqrB (COG1805; EC 7.2.1.1): LG71_RS23355 (WP_043085827.1, 412 aa)
- NqrC, Na+-transporting NADH:ubiquinone oxidoreductase, subunit NqrC (COG2869; EC 7.2.1.1): LG71_RS23350 (WP_043085826.1, 264 aa)
- NqrD, Na+-transporting NADH:ubiquinone oxidoreductase, subunit NqrD (COG1347; EC 7.2.1.1): LG71_RS23345 (WP_043085825.1, 212 aa)
- NqrE, Na+-transporting NADH:ubiquinone oxidoreductase, subunit NqrE (COG2209; EC 7.2.1.1): LG71_RS23340 (WP_043085823.1, 198 aa)
- NqrF, Na+-transporting NADH:ubiquinone oxidoreductase, subunit NqrF (COG2871; EC 7.2.1.1): LG71_RS23335 (WP_043085821.1, 407 aa)
- NqrM, Na+-NQR maturation protein NqrM (COG2991): LG71_RS23330 (WP_043086780.1, 71 aa)

Pathway or system: Na+-translocating NADH dehydrogenase.
